Organism: Candidatus Chloroploca asiatica. Proteins placed by automatic annotation (unreviewed entries).

Sub-pathway: D-ribose 5-phosphate from beta-D-ribopyranose
Step 2 of 2: ribokinase (EC 2.7.1.15). Genes: rbsK (A9Q02_07575, A0A2H3LC78)
  D-ribose + ATP = D-ribose 5-phosphate + ADP + H(+) [RHEA:13697]

Pathway: D-ribose degradation (carbohydrate metabolism) in Candidatus Chloroploca asiatica.
